EMBL GEMs Streptomyces flavidovirens DSM 40150: Methionine Metabolism
Organism: Streptomyces flavidovirens DSM 40150
20 reactions and 14 genes.
The model file names no subsystems; reactions are grouped by the subsystem or pathway that their identifiers have in BiGG, VMH, KEGG or MetaCyc, so a group may be only a fragment of its pathway.

1. Homoserine O trans acetylase (HSERTA), EC 2.3.1.31
   Acetyl-CoA + L-Homoserine <=> Coenzyme A + O Acetyl L homoserine  (cytosol)

2. O acetylhomoserine  thiol  lyase (AHSERL2), EC 2.5.1.49
   Hydrogen sulfide + O Acetyl L homoserine => Acetate + H+ + L-Homocysteine  (cytosol)
   Genes: WP_028814676.1

3. Adenosylhomocysteinase (AHCi), EC 3.3.1.1
   S-Adenosyl-L-homocysteine + H2O <=> Adenosine + L-Homocysteine  (cytosol)
   Genes: WP_028810729.1

4. Cystathionine beta synthase (CYSTS), EC 4.2.1.22
   L-Homocysteine + L-Serine => L-Cystathionine + H2O  (cytosol)
   Genes: WP_028810792.1 or WP_051338253.1

5. Cystathionine g lyase (CYSTGL), EC 4.4.1.1
   L-Cystathionine + H2O => 2-Oxobutanoate + L-Cysteine + Ammonium  (cytosol)
   Genes: WP_028814676.1

6. Metb1 (METB1), EC 2.5.1.48
   L-Cysteine + O Acetyl L homoserine => Acetate + L-Cystathionine + H+  (cytosol)
   Genes: WP_028814676.1

7. Cystathionine b-lyase (CYSTL), EC 4.4.1.8
   L-Cystathionine + H2O => L-Homocysteine + Ammonium + Pyruvate  (cytosol)
   Genes: WP_028813581.1 or WP_028814676.1

8. Homocysteine S-methyltransferase (HCYSMT), EC 2.1.1.10
   S-Adenosyl-L-methionine + L-Homocysteine => S-Adenosyl-L-homocysteine + H+ + L-Methionine  (cytosol)
   Genes: WP_028813641.1 or WP_028815286.1

9. Cytosine 5 methyltransferase (CYTOM), EC 2.1.1.37
   S-Adenosyl-L-methionine + Cytosine <=> S-Adenosyl-L-homocysteine + H+ + 5-Methylcytosine  (cytosol)

10. Methionine adenosyltransferase (METAT), EC 2.5.1.6
   ATP + H2O + L-Methionine => S-Adenosyl-L-methionine + Phosphate + Diphosphate  (cytosol)
   Genes: WP_028814062.1

11. Methionine g lyase (METGL), EC 4.4.1.11
   H2O + L-Methionine => 2-Oxobutanoate + Ammonium + Methanethiol  (cytosol)
   Genes: WP_078607441.1

12. Methionine oxidation (spontaneous) (METOX1s)
   Hydrogen peroxide + L-Methionine => H2O + L-Methionine Sulfoxide  (cytosol)
   Genes: none (spontaneous)

13. L-methionine-S-oxide reductase (METSOXR1), EC 1.8.4.14
   L-Methionine Sulfoxide + Reduced thioredoxin => H2O + L-Methionine + Oxidized thioredoxin  (cytosol)
   Genes: (WP_028810697.1 and WP_028811690.1) or (WP_028811690.1 and WP_028814344.1)

14. Methionine oxidation 2 (spontaneous) (METOX2s)
   Hydrogen peroxide + L-Methionine => H2O + L-methionine-R-sulfoxide  (cytosol)
   Genes: none (spontaneous)

15. L-methionine-R-sulfoxide reductase (METSOXR2), EC 1.8.4.14
   L-methionine-R-sulfoxide + Reduced thioredoxin => H2O + L-Methionine + Oxidized thioredoxin  (cytosol)
   Genes: WP_028814895.1

16. Methionine synthase (METS), EC 2.1.1.13
   5-Methyltetrahydrofolate + L-Homocysteine => H+ + L-Methionine + 5,6,7,8-Tetrahydrofolate  (cytosol)
   Genes: WP_028815472.1

17. O-succinylhomoserine lyase (L-cysteine) (SHSL1), EC 2.5.1.48
   L-Cysteine + O-Succinyl-L-homoserine => L-Cystathionine + H+ + Succinate  (cytosol)
   Genes: WP_028814676.1

18. Homoserine O-succinyltransferase (HSST), EC 2.3.1.46
   L-Homoserine + Succinyl-CoA => Coenzyme A + O-Succinyl-L-homoserine  (cytosol)

19. O-succinylhomoserine lyase (H2S) (SHSL2r), EC 2.5.1.48
   Hydrogen sulfide + O-Succinyl-L-homoserine => H+ + L-Homocysteine + Succinate  (cytosol)
   Genes: WP_028814676.1

20. O succinylhomoserine lyase  elimination   reversible (SHSL4r), EC 4.2.99.9
   H2O + O-Succinyl-L-homoserine => 2-Oxobutanoate + H+ + Ammonium + Succinate  (cytosol)
   Genes: WP_028814676.1